Histidine metabolism in Paraburkholderia sartisoli LMG 24000
Subsystem of EMBL GEMs Paraburkholderia sartisoli LMG 24000, a genome-scale metabolic model of Paraburkholderia sartisoli LMG 24000. It holds 16 reactions and 22 genes.
The model file names no subsystems; reactions are grouped by the subsystem or pathway that their identifiers have in BiGG, VMH, KEGG or MetaCyc, so a group may be only a fragment of its pathway.

- Allantoate + H2O <-> (-)-Ureidoglycolate + Urea in the cytosol. Allantoate amidinohydrolase  reversible (EC 3.5.3.4), encoded by WP_090537481.1.
- ATP + Alpha-D-Ribose 5-phosphate <-> AMP + H+ + 5-Phospho-alpha-D-ribose 1-diphosphate in the cytosol. Phosphoribosylpyrophosphate synthetase (EC 2.7.6.1), encoded by WP_090527711.1.
- ATP + 5-Phospho-alpha-D-ribose 1-diphosphate -> Diphosphate + 1-(5-Phosphoribosyl)-ATP in the cytosol. ATP phosphoribosyltransferase (EC 2.4.2.17), encoded by WP_090537283.1.
- H2O + 1-(5-Phosphoribosyl)-ATP -> H+ + Diphosphate + 1-(5-Phosphoribosyl)-AMP in the cytosol. Phosphoribosyl-ATP pyrophosphatase (EC 3.6.1.31), encoded by WP_090537301.1.
- H2O + 1-(5-Phosphoribosyl)-AMP -> 1-(5-Phosphoribosyl)-5-[(5-phosphoribosylamino)methylideneamino]imidazole-4-carboxamide in the cytosol. Phosphoribosyl-AMP cyclohydrolase (EC 3.5.4.19), encoded by WP_090537299.1.
- 1-(5-Phosphoribosyl)-5-[(5-phosphoribosylamino)methylideneamino]imidazole-4-carboxamide <-> 5-[(5-phospho-1-deoxyribulos-1-ylamino)methylideneamino]-1-(5-phosphoribosyl)imidazole-4-carboxamide in the cytosol. 1-(5-phosphoribosyl)-5-[(5-phosphoribosylamino)methylideneamino)imidazole-4-carboxamide isomerase (EC 5.3.1.16), encoded by WP_090534022.1 or WP_090537294.1.
- L-Glutamine + 5-[(5-phospho-1-deoxyribulos-1-ylamino)methylideneamino]-1-(5-phosphoribosyl)imidazole-4-carboxamide -> 5-Amino-1-(5-Phospho-D-ribosyl)imidazole-4-carboxamide + D-erythro-1-(Imidazol-4-yl)glycerol 3-phosphate + L-Glutamate + H+ in the cytosol. Imidazole-glycerol-3-phosphate synthase (EC 4.1.3.-), encoded by WP_090537293.1 and WP_090537296.1.
- D-erythro-1-(Imidazol-4-yl)glycerol 3-phosphate -> H2O + 3-(Imidazol-4-yl)-2-oxopropyl phosphate in the cytosol. Imidazoleglycerol-phosphate dehydratase (EC 4.2.1.19), encoded by WP_090537289.1.
- L-Glutamate + 3-(Imidazol-4-yl)-2-oxopropyl phosphate -> 2-Oxoglutarate + L-Histidinol phosphate in the cytosol. Histidinol-phosphate transaminase (EC 2.6.1.9), encoded by WP_090527702.1 or WP_090537287.1.
- H2O + L-Histidinol phosphate -> L-Histidinol + Phosphate in the cytosol. Histidinol-phosphatase (EC 3.1.3.15), encoded by WP_090527978.1 or WP_090534012.1.
- H2O + L-Histidinol + 2 NAD+ -> 3 H+ + L-Histidine + 2 NADH in the cytosol. Histidinol dehydrogenase (EC 1.1.1.23), encoded by WP_090537285.1.
- L-Histidine -> Ammonium + Urocanate in the cytosol. Histidase r (EC 4.3.1.3), encoded by WP_090533717.1 or WP_090537546.1 or WP_090537786.1.
- H2O + Urocanate -> 4-Imidazolone-5-propanoate in the cytosol. Urocanase (EC 4.2.1.49), encoded by WP_090533714.1.
- H2O + 4-Imidazolone-5-propanoate -> H+ + N-Formimidoyl-L-glutamate in the cytosol. Imidazolonepropionase (EC 3.5.2.7), encoded by WP_090533710.1.
- 2 H+ + H2O + N-Formimidoyl-L-glutamate -> Ammonia + N-Formyl-L-glutamate in the cytosol. FORGLUIH (EC 3.5.3.13), encoded by WP_090533708.1.
- H2O + N-Formyl-L-glutamate -> Formate + L-Glutamate + 2 H+ in the cytosol. N-Formyl-L-glutamate amidohydrolase (EC 3.5.1.68), encoded by WP_090536559.1.

Genes: WP_090537481.1, WP_090537283.1, WP_090533708.1, WP_090533717.1, WP_090537546.1, WP_090537786.1, WP_090537285.1, WP_090527978.1, WP_090534012.1, WP_090527702.1, WP_090537287.1, WP_090537293.1, WP_090537296.1, WP_090537289.1, WP_090533710.1, WP_090536559.1, WP_090537299.1, WP_090537301.1, WP_090534022.1, WP_090537294.1, WP_090527711.1, WP_090533714.1